Valine, leucine and isoleucine degradation in Serratia proteamaculans (strain 568)
Subsystem of Path2Models BMID000000140805, a genome-scale metabolic model of Serratia proteamaculans (strain 568). It holds 22 reactions and 24 genes.
The model assigns no subsystems; reactions are grouped by the KEGG pathway of their KEGG reaction, so a group may be only a fragment of its pathway. Arrows are two-way because the pipeline did not curate directions.

1. succinyl-CoA:acetoacetate CoA-transferase, EC 2.8.3.5
   acetoacetate + succinyl-CoA(5-) <-> acetoacetyl-CoA(4-) + succinate(2-)  (intracellular)
   Genes: Spro_0590 or Spro_0591
   KEGG R00410

2. Acetyl-CoA:acetyl-CoA C-acetyltransferase, EC 2.3.1.16, 2.3.1.9
   CoA + acetoacetyl-CoA(4-) <-> 2 acetyl-CoA(4-)  (intracellular)
   Genes: Spro_0592 or Spro_4857
   KEGG R00238

3. acetyl-CoA:propanoyl-CoA 2-C-acetyltransferase, EC 2.3.1.16, 2.3.1.9
   CoA + 2-methylacetoacetyl-CoA(4-) <-> acetyl-CoA(4-) + propionyl-CoA(4-)  (intracellular)
   Genes: Spro_0260 or Spro_3379
   KEGG R00927

4. (S)-Methylmalonate semialdehyde:NAD+ oxidoreductase (CoA-propanoylating), EC 1.2.1.27
   CoA + NAD(+) + (S)-methylmalonate semialdehyde <-> NADH(2-) + CO(2) + propionyl-CoA(4-)  (intracellular)
   Genes: Spro_0606 or Spro_4663
   KEGG R00935

5. R07603, EC 1.2.4.4
   2 H(+) + (S)-3-methyl-2-oxovalerate + Thiamine diphosphate <-> CO(2) + 2-Methyl-1-hydroxybutyl-TPP  (intracellular)
   Genes: Spro_4009 or Spro_4777
   KEGG R07603

6. R07604, EC 1.2.4.4
   H(+) + [Dihydrolipoyllysine-residue (2-methylpropanoyl)transferase] S-(2-methylbutanoyl)dihydrolipoyllysine + Thiamine diphosphate <-> 2-Methyl-1-hydroxybutyl-TPP + Enzyme N6-(lipoyl)lysine  (intracellular)
   Genes: Spro_4009 or Spro_4777
   KEGG R07604

7. enzyme N6-(dihydrolipoyl)lysine:NAD+ oxidoreductase, EC 1.8.1.4
   H(+) + NADH(2-) + Enzyme N6-(lipoyl)lysine <-> dihydrolipoylprotein + NAD(+)  (intracellular)
   Genes: Spro_4009 or Spro_4777 or Spro_1267 or Spro_1268 or Spro_4010 or Spro_4011
   KEGG R07618

8. (S)-2-methylbutanoyl-CoA:enzyme N6-(dihydrolipoyl)lysine S-(2-methylbutanoyl)transferase, EC 2.3.1.168
   dihydrolipoylprotein + 2-methylbutanoyl-CoA <-> CoA + [Dihydrolipoyllysine-residue (2-methylpropanoyl)transferase] S-(2-methylbutanoyl)dihydrolipoyllysine  (intracellular)
   Genes: Spro_4009 or Spro_4777
   KEGG R03174

9. 3-Hydroxy-2-methylpropanoate:NAD+ oxidoreductase, EC 1.1.1.31, 1.1.1.35
   3-hydroxy-2-isobutyrate + NAD(+) <-> H(+) + NADH(2-) + (S)-methylmalonate semialdehyde  (intracellular)
   Genes: Spro_0261 or Spro_3378
   KEGG R05066

10. (S)-Methylmalonate semialdehyde:NAD+ oxidoreductase, EC 1.2.1.3
   H2O + NAD(+) + (S)-methylmalonate semialdehyde <-> 2 H(+) + NADH(2-) + methylmalonate(2-)  (intracellular)
   Genes: Spro_2410
   KEGG R03869

11. (2S,3S)-3-hydroxy-2-methylbutanoyl-CoA:NAD+ oxidoreductase, EC 1.1.1.178, 1.1.1.35
   H(+) + NADH(2-) + 2-methylacetoacetyl-CoA(4-) <-> (2S,3S)-3-hydroxy-2-methylbutanoyl-CoA(4-) + NAD(+)  (intracellular)
   Genes: Spro_0261 or Spro_3378
   KEGG R04203

12. (2S,3S)-3-Hydroxy-2-methylbutanoyl-CoA hydro-liase, EC 4.2.1.17
   H2O + 2-methylbut-2-enoyl-CoA <-> (2S,3S)-3-hydroxy-2-methylbutanoyl-CoA(4-)  (intracellular)
   Genes: Spro_0261 or Spro_3077 or Spro_3378
   KEGG R04204

13. L-leucine:NAD+ oxidoreductase (deaminating), EC 1.4.1.9
   H(+) + NADH(2-) + NH4(+) + 4-methyl-2-oxopentanoate <-> L-leucine zwitterion + H2O + NAD(+)  (intracellular)
   Genes: Spro_4758
   KEGG R01088

14. L-Leucine:2-oxoglutarate aminotransferase, EC 2.6.1.42, 2.6.1.6, 2.6.1.67
   4-methyl-2-oxopentanoate + L-glutamate <-> L-leucine zwitterion + 2-oxoglutarate  (intracellular)
   Genes: Spro_4758 or MetaCyc_GI55_4851_MONOMER
   KEGG R01090

15. L-Valine:2-oxoglutarate aminotransferase, EC 2.6.1.42, 2.6.1.6
   3-methyl-2-oxobutanoate + L-glutamate <-> L-valine zwitterion + 2-oxoglutarate  (intracellular)
   Genes: Spro_4758 or Spro_0053 or Spro_3310 or MetaCyc_GI55_4851_MONOMER
   KEGG R01214

16. L-Isoleucine:2-oxoglutarate aminotransferase, EC 2.6.1.42, 2.6.1.67
   2-oxoglutarate + L-isoleucine zwitterion <-> (S)-3-methyl-2-oxovalerate + L-glutamate  (intracellular)
   Genes: Spro_4758 or MetaCyc_GI55_4851_MONOMER
   KEGG R02199

17. L-Isoleucine:oxygen oxidoreductase (deaminating), EC 1.4.3.2
   H2O + L-isoleucine zwitterion + dioxygen <-> NH4(+) + hydrogen peroxide + (S)-3-methyl-2-oxovalerate  (intracellular)
   Genes: Spro_4758
   KEGG R02197

18. L-Valine:NAD+ oxidoreductase(deaminating), EC 1.4.1.23, 1.4.1.9
   H(+) + NADH(2-) + NH4(+) + 3-methyl-2-oxobutanoate <-> L-valine zwitterion + H2O + NAD(+)  (intracellular)
   Genes: Spro_0053 or Spro_3310 or Spro_4758
   KEGG R01434

19. L-3-amino-isobutanoate:2-oxoglutarate aminotransferase, EC 2.6.1.22
   2-oxoglutarate + (S)-3-aminoisobutyric acid zwitterion <-> L-glutamate + (S)-methylmalonate semialdehyde  (intracellular)
   Genes: MetaCyc_GI55_4392_MONOMER
   KEGG R04188

20. L-Alanine:3-oxopropanoate aminotransferase, EC 2.6.1.18
   L-alanine zwitterion + (S)-methylmalonate semialdehyde <-> (S)-3-aminoisobutyric acid zwitterion + pyruvate  (intracellular)
   Genes: Spro_0607
   KEGG R04187

21. 3-Hydroxyisopentyl-CoA hydro-lyase, EC 4.2.1.17
   H2O + 3-methylbut-2-enoyl-CoA <-> 3-hydroxyisovaleryl-CoA  (intracellular)
   Genes: Spro_0261 or Spro_3077 or Spro_3378
   KEGG R04137

22. (S)-3-Hydroxyisobutyryl-CoA hydro-lyase, EC 4.2.1.17
   H2O + methacrylyl-CoA <-> (S)-3-hydroxyisobutyryl-CoA  (intracellular)
   Genes: Spro_0261 or Spro_3077 or Spro_3378
   KEGG R04224

Genes: Spro_4009, Spro_4777, Spro_1267, Spro_1268, Spro_4010, Spro_4011, Spro_0592, Spro_4857, Spro_0590, Spro_0591, Spro_0261, Spro_3077, Spro_3378, Spro_4758, Spro_0053, Spro_3310, MetaCyc_GI55_4851_MONOMER, Spro_0260, Spro_3379, Spro_2410, Spro_0606, Spro_4663, Spro_0607, MetaCyc_GI55_4392_MONOMER